Sulfur relay system - Helicobacter bilis
KEGG pathway hbl04122
Organism: Helicobacter bilis (Prokaryotes > Bacteria > Campylobacterota > Helicobacter)
The steps and any description are KEGG's general ones. This genome's genes are matched to them by orthology.
Class: Genetic Information Processing > Folding, sorting and degradation

[Genes]
  XJ32_08495: cysteine desulfurase [K04487; EC 2.8.1.7]
  XJ32_00880: ATP-binding protein [K00566; EC 2.8.1.13]
  XJ32_06260: thiouridylase [K00566; EC 2.8.1.13]
  XJ32_10725: hypothetical protein [K03637; EC 4.6.1.17]
  XJ32_08180: hypothetical protein [K03154]
